AGORA2 Klebsiella pneumoniae CHS222: Pyrimidine catabolism
Organism: Klebsiella pneumoniae CHS222
14 reactions and 11 genes.
Reactions are grouped by the subsystem they have in other AGORA2 strains.

reaction | equation | compartment | EC | gene rule | PMID
Beta-Ureidopropionase (D-3-Amino-Isobutanoate Forming) | 3-Ureidoisobutyrate + H2O + 2 H+ -> D-3-Amino-isobutanoate + CO2 + Ammonium | cytoplasm | - | Klebsiella_pneumoniae_CHS222__.RAST.CDS.4576 | -
Cytosine Deaminase | cytosine + H2O + H+ -> Ammonium + uracil | cytoplasm | 3.5.4.1 | Klebsiella_pneumoniae_CHS222__.RAST.CDS.291 or Klebsiella_pneumoniae_CHS222__.RAST.CDS.4197 or Klebsiella_pneumoniae_CHS222__.RAST.CDS.2327 | -
Pyrimidine-Nucleoside Phosphorylase (Uracil) | phosphate + Uridine <-> alpha-D-Ribose 1-phosphate + uracil | cytoplasm | 2.4.2.2, 2.4.2.3 | Klebsiella_pneumoniae_CHS222__.RAST.CDS.2905 | -
DUTP Diphosphatase | dUTP + H2O -> dUMP + H+ + Diphosphate | cytoplasm | 3.6.1.-, 3.6.1.23, 3.6.1.9 | Klebsiella_pneumoniae_CHS222__.RAST.CDS.2567 | -
5-Nucleotidase (dUMP) | dUMP + H2O -> Deoxyuridine + phosphate | cytoplasm | 3.1.3.5, 3.1.3.89 | Klebsiella_pneumoniae_CHS222__.RAST.CDS.3934 or Klebsiella_pneumoniae_CHS222__.RAST.CDS.2822 or Klebsiella_pneumoniae_CHS222__.RAST.CDS.1610 | -
5-Methylcytosine aminohydrolase | 5-Methylcytosine + H2O + H+ -> Ammonium + Thymine | cytoplasm | 3.5.4.1 | Klebsiella_pneumoniae_CHS222__.RAST.CDS.291 or Klebsiella_pneumoniae_CHS222__.RAST.CDS.4197 or Klebsiella_pneumoniae_CHS222__.RAST.CDS.2327 | -
Thymidine Phosphorylase | phosphate + Thymidine <-> 2-Deoxy-D-ribose 1-phosphate + Thymine | cytoplasm | 2.4.2.2, 2.4.2.4 | Klebsiella_pneumoniae_CHS222__.RAST.CDS.3423 | -
5-Nucleotidase (UMP) | H2O + UMP -> phosphate + Uridine | cytoplasm | 3.1.3.5 | Klebsiella_pneumoniae_CHS222__.RAST.CDS.2822 or Klebsiella_pneumoniae_CHS222__.RAST.CDS.3934 | -
5-Nucleotidase (dCMP) | dCMP + H2O -> Deoxycytidine + phosphate | cytoplasm | 3.1.3.5, 3.1.3.89 | Klebsiella_pneumoniae_CHS222__.RAST.CDS.2822 or Klebsiella_pneumoniae_CHS222__.RAST.CDS.3934 | -
Deoxycytidine Deaminase | Deoxycytidine + H2O + H+ -> Deoxyuridine + Ammonium | cytoplasm | 3.5.4.5 | Klebsiella_pneumoniae_CHS222__.RAST.CDS.1003 | -
5-Nucleotidase (CMP) | CMP + H2O -> Cytidine + phosphate | cytoplasm | 3.1.3.5, 3.1.3.91 | Klebsiella_pneumoniae_CHS222__.RAST.CDS.3934 or Klebsiella_pneumoniae_CHS222__.RAST.CDS.2822 | -
Cytidine Deaminase | Cytidine + H2O + H+ -> Ammonium + Uridine | cytoplasm | 3.5.4.5 | Klebsiella_pneumoniae_CHS222__.RAST.CDS.1003 | -
5-Nucleotidase (dTMP) | dTMP + H2O -> phosphate + Thymidine | cytoplasm | 3.1.3.35, 3.1.3.5, 3.1.3.89 | Klebsiella_pneumoniae_CHS222__.RAST.CDS.3934 or Klebsiella_pneumoniae_CHS222__.RAST.CDS.2822 | -
B-Ureidopropionase | N-carbamoyl-beta-alaninate + H2O + 2 H+ -> beta-alanine + CO2 + Ammonium | cytoplasm | 3.5.1.6 | Klebsiella_pneumoniae_CHS222__.RAST.CDS.4576 | -

Genes: Klebsiella_pneumoniae_CHS222__.RAST.CDS.4576, Klebsiella_pneumoniae_CHS222__.RAST.CDS.291, Klebsiella_pneumoniae_CHS222__.RAST.CDS.4197, Klebsiella_pneumoniae_CHS222__.RAST.CDS.2327, Klebsiella_pneumoniae_CHS222__.RAST.CDS.1003, Klebsiella_pneumoniae_CHS222__.RAST.CDS.2567, Klebsiella_pneumoniae_CHS222__.RAST.CDS.3934, Klebsiella_pneumoniae_CHS222__.RAST.CDS.2822, Klebsiella_pneumoniae_CHS222__.RAST.CDS.1610, Klebsiella_pneumoniae_CHS222__.RAST.CDS.2905, Klebsiella_pneumoniae_CHS222__.RAST.CDS.3423